L-serine biosynthesis in Segnochrobactrum spirostomi

Class: Amino-acid biosynthesis. Proteins placed by automatic annotation (unreviewed entries).

Sub-pathway: L-serine from 3-phospho-D-glycerate
Step 1 of 3: phosphoglycerate dehydrogenase (EC 1.1.1.95); 2-oxoglutarate reductase (EC 1.1.1.399). Genes: F0357_11670 (A0A6A7Y530)
  (2R)-3-phosphoglycerate + NAD(+) = 3-phosphooxypyruvate + NADH + H(+) [RHEA:12641]
  (R)-2-hydroxyglutarate + NAD(+) = 2-oxoglutarate + NADH + H(+) [RHEA:49612]
Step 2 of 3: phosphoserine transaminase (EC 2.6.1.52). Genes: F0357_11675 (A0A6A7Y6W8)
  O-phospho-L-serine + 2-oxoglutarate = 3-phosphooxypyruvate + L-glutamate [RHEA:14329]
Step 3 of 3: phosphoserine phosphatase (EC 3.1.3.3). Genes: serB (F0357_01140, A0A6A7XY69)
  O-phospho-L-serine + H2O = L-serine + phosphate [RHEA:21208]
  O-phospho-D-serine + H2O = D-serine + phosphate [RHEA:24873]
